Nitrotoluene degradation - Paracoccus aerodenitrificans
KEGG pathway paez00633
Organism: Paracoccus aerodenitrificans (Prokaryotes > Bacteria > Alphaproteobacteria > Paracoccus)
Projected from a reference pathway through KEGG orthologs, so not all of it need apply to this organism.
Class: Metabolism > Xenobiotics biodegradation and metabolism

[Reactions]
- Trinitrotoluene => 4-Hydroxylamino-2,6-dinitrotoluene. Trinitrotoluene + 2 NADPH + 2 H+ <=> 4-Hydroxylamino-2,6-dinitrotoluene + 2 NADP+ + H2O (R08014, EC 1.-.-.-). Catalysed by N-ethylmaleimide reductase: PAE61_14240.
- Trinitrotoluene => 4-Hydroxylamino-2,6-dinitrotoluene. Trinitrotoluene + 2 NADH + 2 H+ <=> 4-Hydroxylamino-2,6-dinitrotoluene + 2 NAD+ + H2O (R08017, EC 1.-.-.-). Catalysed by N-ethylmaleimide reductase: PAE61_14240.
- Trinitrotoluene => 2-Hydroxylamino-4,6-dinitrotoluene. Trinitrotoluene + 2 NADH + 2 H+ <=> 2-Hydroxylamino-4,6-dinitrotoluene + 2 NAD+ + H2O (R08042, EC 1.-.-.-). Catalysed by N-ethylmaleimide reductase: PAE61_14240.
